Nucleotide excision repair - Haemophilus parahaemolyticus
KEGG pathway hpaa03420
Organism: Haemophilus parahaemolyticus (Prokaryotes > Bacteria > other Gammaproteobacteria > Haemophilus)
Projected from a reference pathway through KEGG orthologs, so not all of it need apply to this organism.
Class: Genetic Information Processing > Replication and repair

[Genes]
  E5Q53_01950: transcription-repair coupling factor [K03723; EC 5.6.2.4]
  uvrA (E5Q53_09675): excinuclease ABC subunit UvrA [K03701]
  uvrB (E5Q53_09370): excinuclease ABC subunit B [K03702]
  uvrC (E5Q53_08840): excinuclease ABC subunit UvrC [K03703]
  uvrD (E5Q53_07790): DNA helicase II [K03657; EC 5.6.2.4]
  polA (E5Q53_01580): DNA polymerase I [K02335; EC 2.7.7.7]
  ligA (E5Q53_00860): NAD-dependent DNA ligase LigA [K01972; EC 6.5.1.2]
